Organism: Brachybacterium phenoliresistens. Proteins placed by automatic annotation (unreviewed entries).

Member: pyridoxal 5'-phosphate synthase (glutamine hydrolyzing) (EC 4.3.3.6). Genes: pdxS (BF93_03315, Z9JRI7)
  aldehydo-D-ribose 5-phosphate + D-glyceraldehyde 3-phosphate + L-glutamine = pyridoxal 5'-phosphate + L-glutamate + phosphate + 3 H2O + H(+) [RHEA:31507]
Member: pyridoxal 5'-phosphate synthase (glutamine hydrolyzing) (EC 4.3.3.6); glutaminase (EC 3.5.1.2). Genes: pdxT (BF93_03305, Z9JQE0)
  aldehydo-D-ribose 5-phosphate + D-glyceraldehyde 3-phosphate + L-glutamine = pyridoxal 5'-phosphate + L-glutamate + phosphate + 3 H2O + H(+) [RHEA:31507]
  L-glutamine + H2O = L-glutamate + NH4(+) [RHEA:15889]

Pathway: pyridoxal 5'-phosphate biosynthesis (cofactor biosynthesis) in Brachybacterium phenoliresistens.
